Carbohydrate-active enzymes of one genome, by CAZy family (locus or protein name [GenBank protein]).
Glycoside Hydrolases (GH) in 14 proteins; GlycosylTransferases (GT) in 21 proteins; Polysaccharide Lyases (PL) in 2 proteins; Carbohydrate Esterases (CE) in 2 proteins; Carbohydrate-Binding Modules (CBM) in 4 proteins

GH1 (2): SA268_0236 (BglA) [AII54803.1]; SA268_2099 (LacG) [AII56666.1]
GH13 (2): SA268_0426 [AII54993.1]; SA268_1466 (MalA) [AII56033.1]
GH32 (1): SA268_1952 (ScrB) [AII56519.1]
GH73 (5): SA268_1767 [AII56334.1]; SA268_0941 (AtL) [AII55508.1]; SA268_1722 [AII56289.1]; SA268_2208 [AII56775.1]; SA268_2581 [AII57148.1]
GH170 (1): SA268_0168 [AII54735.1]
GHnc (3): SA268_2485 (IsaA) [AII57052.1]; SA268_2007 (SceD) [AII56574.1]; SA268_1390 [AII55957.1]
GT2 (5): SA268_2605 (IcaA) [AII57172.1]; SA268_0656 [AII55223.1]; SA268_0228 [AII54795.1]; SA268_2479 [AII57046.1]; SA268_0594 [AII55161.1]
GT4 (7): SA268_0517 [AII55084.1]; SA268_0518 [AII55085.1]; SA268_1352 [AII55919.1]; SA268_0139 (CapL) (fragment) [AII54706.1]; SA268_2585 [AII57152.1]; SA268_0923 (fragment) [AII55490.1]; SA268_0109 [AII54676.1]
GT8 (1): SA268_2584 [AII57151.1]
GT26 (1): SA268_0590 (TagA) [AII55157.1]
GT28 (2): SA268_0904 (UgtP) [AII55471.1]; SA268_1313 (MurG) [AII55880.1]
GT51 (3): SA268_1870 [AII56437.1]; SA268_1344 (Pbp2) [AII55911.1]; SA268_1679 [AII56246.1]
GT119 (2): SA268_1001 [AII55568.1]; SA268_1996 [AII56563.1]
PL8 (2): SA268_1749 (fragment) [AII56316.1]; SA268_2111 (HysA) [AII56678.1]
CE4 (1): SA268_2607 (IcaB) [AII57174.1]
CE9 (1): SA268_0653 [AII55220.1]
CBM50 (2): SA268_0090 (SpA) [AII54657.1]; SA268_0706 [AII55273.1]
CBM50+CBM50 (1): SA268_0618 [AII55185.1]
CBM50+CBM50+CBM50 (1): SA268_0416 [AII54983.1]

Together, these records describe Staphylococcus aureus subsp. aureus SA268.